# Vancomycin resistance - Neisseria chenwenguii
KEGG pathway nei01502
Organism: Neisseria chenwenguii (Prokaryotes > Bacteria > Betaproteobacteria > Neisseria)
Genes are placed on KEGG's reference pathway by orthology. The organism may not use every step.
Class: Human Diseases > Drug resistance: antimicrobial

Genes:
  BG910_07410: D-alanine--D-alanine ligase [K01921; EC 6.3.2.4]
  alr (BG910_02465): alanine racemase [K01775; EC 5.1.1.1]
  BG910_07375: UDP-N-acetylmuramoyl-tripeptide--D-alanyl-D-alanine ligase [K01929; EC 6.3.2.10]
  BG910_07380: phospho-N-acetylmuramoyl-pentapeptide-transferase [K01000; EC 2.7.8.13]
  murG (BG910_07400): undecaprenyldiphospho-muramoylpentapeptide beta-N-acetylglucosaminyltransferase [K02563; EC 2.4.1.227]
